# Cationic antimicrobial peptide (CAMP) resistance - Pyramidobacter piscolens
KEGG pathway ppio01503
Organism: Pyramidobacter piscolens (Prokaryotes > Bacteria > Synergistota > Pyramidobacter)
Derived from the reference map by orthology, which does not show that the pathway is active here.
Class: Human Diseases > Drug resistance: antimicrobial

[Interactions and regulation (reference wiring, genes placed by orthology)]
* czcB/CE91St28_07220 [acrA]/CE91St28_22380 [acrA] binds CE91St28_07200 [acrB]/CE91St28_22400 [acrB].
* The complex of czcB/CE91St28_07220 [acrA]/CE91St28_22380 [acrA] + CE91St28_07200 [acrB]/CE91St28_22400 [acrB] binds CE91St28_07210 [tolC] group (CE91St28_07210 [tolC], CE91St28_11920 [tolC], CE91St28_15740 [tolC], CE91St28_20730 [tolC]).
* CE91St28_16360 [lpxA] activates KDO2-lipid A.

[Genes]
* CE91St28_17750: N-acetylmuramoyl-L-alanine amidase [K01448; EC 3.5.1.28]
* CE91St28_07220: RND transporter [K03585]
* czcB (CE91St28_15730): MexH family multidrug efflux RND transporter periplasmic adaptor subunit [K03585]
* CE91St28_22380: hypothetical protein [K03585]
* CE91St28_07200: acriflavin resistance protein [K18138]
* CE91St28_22400: transporter [K18138]
* CE91St28_07210: transporter [K12340]
* CE91St28_11920: transporter [K12340]
* CE91St28_15740: transporter [K12340]
* CE91St28_20730: outer membrane efflux protein [K12340]
* CE91St28_16360: acyl-[acyl-carrier-protein]--UDP-N-acetylglucosamine O-acyltransferase [K00677; EC 2.3.1.129]
